# Protein modification > phosphorylation > CMGC kinase superfamily > cyclin-dependent kinase families > CDKD/CDK7 kinase

Organism: Cyanidioschyzon merolae
Source: MapMan bin assignment (Mercator4 X4, Ensembl Plants 39)

Genes assigned to this bin (1):
- CYME_CMN139C (CDK-activating kinase)

Identifier: 18.8.3.1.4
Parent bin: Protein modification > phosphorylation > CMGC kinase superfamily > cyclin-dependent kinase families
